RNA biosynthesis > RNA polymerase II-dependent transcription > transcription initiation > TFIIh basal transcription factor complex
Oryza sativa ssp. japonica, MapMan bin assignment (PLAZA 5.0)

Identifier: 15.3.3.5
Parent bin: RNA biosynthesis > RNA polymerase II-dependent transcription > transcription initiation
Child terms with annotated genes: RNA biosynthesis > RNA polymerase II-dependent transcription > transcription initiation > TFIIh basal transcription factor complex > core module (9); RNA biosynthesis > RNA polymerase II-dependent transcription > transcription initiation > TFIIh basal transcription factor complex > CAK kinase module (3)

RNA biosynthesis > RNA polymerase II-dependent transcription > transcription initiation > TFIIh basal transcription factor complex > core module (9):
- LOC4338052 (general transcription and DNA repair factor IIH subunit TFB5)
- LOC4325640 (general transcription and DNA repair factor IIH helicase/translocase subunit XPB1)
- LOC4328152 (general transcription and DNA repair factor IIH subunit TFB4)
- Os05g0108500
- LOC4336358 (general transcription factor IIH subunit 2)
- LOC4337788 (general transcription and DNA repair factor IIH helicase subunit XPD)
- LOC4337426 (general transcription and DNA repair factor IIH subunit TFB2)
- LOC4343686 (general transcription and DNA repair factor IIH subunit TFB5)
- LOC4345313 (general transcription and DNA repair factor IIH subunit TFB1-1)

RNA biosynthesis > RNA polymerase II-dependent transcription > transcription initiation > TFIIh basal transcription factor complex > CAK kinase module (3):
LOC4334040, LOC4340268, LOC4350497
